A KEGG organism pathway
Organism: Prevotella heparinolytica (Prokaryotes > Bacteria > Bacteroidota > Bacteroides)
Genes are placed on KEGG's reference pathway by orthology. The organism may not use every step.

Reaction sequence 1 (genes listed for only part of it)
1. GTP => Formamidopyrimidine nucleoside triphosphate. GTP + H2O <=> Formamidopyrimidine nucleoside triphosphate (R00428, EC 3.5.4.16). Catalysed by GTP cyclohydrolase IA: folE (C3V43_06150).
2. Formamidopyrimidine nucleoside triphosphate => 2,5-Diaminopyrimidine nucleoside triphosphate. Formamidopyrimidine nucleoside triphosphate + H2O <=> 2,5-Diaminopyrimidine nucleoside triphosphate + Formate (R05046, EC 3.5.4.16). Catalysed by GTP cyclohydrolase IA: folE.
3. 2,5-Diaminopyrimidine nucleoside triphosphate <=> 2,5-Diamino-6-(5'-triphosphoryl-3',4'-trihydroxy-2'-oxopentyl)-amino-4-oxopyrimidine (R05048, EC 3.5.4.16). Catalysed by GTP cyclohydrolase IA: folE.
4. 2,5-Diamino-6-(5'-triphosphoryl-3',4'-trihydroxy-2'-oxopentyl)-amino-4-oxopyrimidine => 7,8-Dihydroneopterin 3'-triphosphate. 7,8-Dihydroneopterin 3'-triphosphate + H2O <=> 2,5-Diamino-6-(5'-triphosphoryl-3',4'-trihydroxy-2'-oxopentyl)-amino-4-oxopyrimidine (R04639, EC 3.5.4.16). Catalysed by GTP cyclohydrolase IA: folE.
5. 7,8-Dihydroneopterin 3'-triphosphate => Dihydroneopterin phosphate. Reaction R04638. No gene is listed for this step.
6. Dihydroneopterin phosphate => 7,8-Dihydroneopterin. Reaction R04621. No gene is listed for this step.
* Alternative to steps 5-6: 7,8-Dihydroneopterin 3'-triphosphate => 7,8-Dihydroneopterin. 7,8-Dihydroneopterin 3'-triphosphate + 3 H2O <=> 7,8-Dihydroneopterin + 3 Orthophosphate (R04620, EC 3.1.3.1). Catalysed by alkaline phosphatase: C3V43_06070, C3V43_11030.
7. 7,8-Dihydroneopterin => 6-(Hydroxymethyl)-7,8-dihydropterin. 7,8-Dihydroneopterin <=> Glycolaldehyde + 6-(Hydroxymethyl)-7,8-dihydropterin (R03504, EC 4.1.2.25). Catalysed by 7,8-dihydroneopterin aldolase/epimerase/oxygenase: folB (C3V43_00140).
8. 6-(Hydroxymethyl)-7,8-dihydropterin => 6-Hydroxymethyl-7,8-dihydropterin diphosphate. ATP + 6-(Hydroxymethyl)-7,8-dihydropterin <=> AMP + 6-Hydroxymethyl-7,8-dihydropterin diphosphate (R03503, EC 2.7.6.3). Catalysed by 2-amino-4-hydroxy-6-hydroxymethyldihydropteridine diphosphokinase: folK (C3V43_09165), C3V43_04380.
9. From the product of step 7: 6-(Hydroxymethyl)-7,8-dihydropterin => Dihydropteroate. 6-(Hydroxymethyl)-7,8-dihydropterin + 4-Aminobenzoate <=> Dihydropteroate + H2O (R03066, EC 2.5.1.15). Catalysed by dihydropteroate synthase: folP (C3V43_11080).
10. From the product of step 8: 6-Hydroxymethyl-7,8-dihydropterin diphosphate => Dihydropteroate. 6-Hydroxymethyl-7,8-dihydropterin diphosphate + 4-Aminobenzoate <=> Diphosphate + Dihydropteroate (R03067, EC 2.5.1.15). Catalysed by dihydropteroate synthase: folP.
11. Dihydropteroate => Dihydrofolate. ATP + Dihydropteroate + L-Glutamate <=> ADP + Orthophosphate + Dihydrofolate (R02237, EC 6.3.2.12, 6.3.2.17). Catalysed by dihydrofolate synthase / folylpolyglutamate synthase: C3V43_12935.
12. Dihydrofolate <=> Tetrahydrofolate. Tetrahydrofolate + NAD+ <=> Dihydrofolate + NADH + H+ (R00936, EC 1.5.1.3). Catalysed by dihydrofolate reductase: C3V43_05765. Alternatively: Tetrahydrofolate + NADP+ <=> Dihydrofolate + NADPH + H+ (R00939, EC 1.5.1.3). Catalysed by dihydrofolate reductase: C3V43_05765.

Further reactions
* GTP => 2,5-Diamino-6-(5-phospho-D-ribosylamino)pyrimidin-4(3H)-one. GTP + 4 H2O <=> Formate + 2,5-Diamino-6-(5-phospho-D-ribosylamino)pyrimidin-4(3H)-one + 2 Orthophosphate (R00425, EC 3.5.4.25). Catalysed by 3,4-dihydroxy 2-butanone 4-phosphate synthase / GTP cyclohydrolase II: C3V43_14635.
* 7-Cyano-7-carbaguanine => 7-Aminomethyl-7-carbaguanine. 7-Aminomethyl-7-carbaguanine + 2 NADP+ <=> 7-Cyano-7-carbaguanine + 2 NADPH + 2 H+ (R07605, EC 1.7.1.13). Catalysed by 7-cyano-7-deazaguanine reductase: C3V43_12295.
* 7,8-Dihydroneopterin => 7,8-Dihydroxanthopterin. 7,8-Dihydroneopterin + Oxygen <=> 7,8-Dihydroxanthopterin + Formate + Glycolaldehyde (R11037, EC 1.13.11.81). Catalysed by 7,8-dihydroneopterin aldolase/epimerase/oxygenase: folB.
* 7,8-Dihydroneopterin <=> 7,8-Dihydromonapterin (R11073, EC 5.1.99.8). Catalysed by 7,8-dihydroneopterin aldolase/epimerase/oxygenase: folB.
* Dihydrofolate <=> Folate. Dihydrofolate + NAD+ <=> Folate + NADH + H+ (R02235, EC 1.5.1.3). Catalysed by dihydrofolate reductase: C3V43_05765.
* Folate => Tetrahydrofolate. Tetrahydrofolate + 2 NAD+ <=> Folate + 2 NADH + 2 H+ (R00937, EC 1.5.1.3). Catalysed by dihydrofolate reductase: C3V43_05765.
* Tetrahydrofolate <=> THF-L-glutamate. ATP + Tetrahydrofolate + L-Glutamate <=> ADP + Orthophosphate + THF-L-glutamate (R00942, EC 6.3.2.17). Catalysed by dihydrofolate synthase / folylpolyglutamate synthase: C3V43_12935.
* Folate => Tetrahydrofolate. Tetrahydrofolate + 2 NADP+ <=> Folate + 2 NADPH + 2 H+ (R00940, EC 1.5.1.3). Catalysed by dihydrofolate reductase: C3V43_05765.
* Dihydrofolate <=> Folate. Dihydrofolate + NADP+ <=> Folate + NADPH + H+ (R02236, EC 1.5.1.3). Catalysed by dihydrofolate reductase: C3V43_05765.
* 7,8-Dihydrobiopterin => Tetrahydrobiopterin. Tetrahydrobiopterin + NADP+ <=> 7,8-Dihydrobiopterin + NADPH + H+ (R11765, EC 1.5.1.3). Catalysed by dihydrofolate reductase: C3V43_05765.
* Chorismate => 4-Amino-4-deoxychorismate. Chorismate + L-Glutamine <=> 4-Amino-4-deoxychorismate + L-Glutamate (R01716, EC 2.6.1.85). Catalysed by para-aminobenzoate synthetase component I: C3V43_06005.
* 4-Amino-4-deoxychorismate => 4-Aminobenzoate. 4-Amino-4-deoxychorismate <=> 4-Aminobenzoate + Pyruvate (R05553, EC 4.1.3.38). Catalysed by 4-amino-4-deoxychorismate lyase: C3V43_06010.
* THF-polyglutamate <=> THF-polyglutamate. ATP + THF-polyglutamate(n) + L-Glutamate <=> ADP + Orthophosphate + THF-polyglutamate(n+1) (R04241, EC 6.3.2.17). Catalysed by dihydrofolate synthase / folylpolyglutamate synthase: C3V43_12935.

This pathway is Folate biosynthesis - Prevotella heparinolytica.
KEGG pathway bhf00790
Class: Metabolism > Metabolism of cofactors and vitamins

Modules complete in this genome
* Tetrahydrofolate biosynthesis, GTP => THF (M00126)
